Organism: Miscanthus sinensis
Source: MapMan bin assignment (PLAZA 5.0)

Genes assigned to this bin (5):
Misin05G182400, MisinT261400, Misin02G134300, Misin05G047400, Misin06G184200

MapMan bin: Chromatin organisation > post-translational histone modification > histone lysine methylation > class-I histone methyltransferase activities > PRC2 histone methylation complex > associated protein factors > PRC2-recruiting factor (TRB)
Identifier: 12.3.3.2.1.2.1
Parent bin: Chromatin organisation > post-translational histone modification > histone lysine methylation > class-I histone methyltransferase activities > PRC2 histone methylation complex > associated protein factors
